Pathway: lidocaine pharmacokinetics pathway
Species: Heterocephalus glaber
Database: Rat Genome Database Pathway Ontology annotations
Description: The pathway of processing - absorption, distribution, metabolism or elimination - of lidocaine. Genetic variations can result in changes in the availability of the drug.
Identifier: PW:0002537
Parent terms: is a lidocaine drug pathway
Evidence codes: ISO sequence orthology

Genes annotated directly (2):
- Scn10a (sodium voltage-gated channel alpha subunit 10): ISO from SMPDB
- Scn1b (sodium voltage-gated channel beta subunit 1): ISO from SMPDB
